One subsystem of AGORA2 Silanimonas lenta DSM 16282, a genome-scale metabolic model of Silanimonas lenta DSM 16282, version 2.01: 18 reactions and 17 genes.

- Citrate ⇌ cis-Aconitate + Water in the cytosol. aconitase (half-reaction A, Citrate hydro-lyase) (EC 4.2.1.3), encoded by g.207277.CDS.208 and g.207277.CDS.208.
- cis-Aconitate + Water ⇌ Isocitrate in the cytosol. aconitase (half-reaction B, Isocitrate hydro-lyase) (EC 4.2.1.3), encoded by g.207277.CDS.208 and g.207277.CDS.208.
- Isocitrate + Nicotinamide adenine dinucleotide ⇌ 2-Oxoglutarate + Carbon dioxide + Nicotinamide adenine dinucleotide - reduced in the cytosol. isocitrate dehydrogenase NAD (EC 1.1.1.41), encoded by g.207277.CDS.1245.
- 2-Oxoglutarate + proton + Thiamine diphosphate → 3-Carboxy-1-hydroxypropyl-ThPP + Carbon dioxide in the cytosol. 2-oxoglutarate dehydrogenase (EC 1.2.4.2), encoded by g.207277.CDS.714.
- 3-Carboxy-1-hydroxypropyl-ThPP + lipoamide ⇌ S-Succinyldihydrolipoamide + Thiamine diphosphate in the cytosol. 3-Carboxy-1-hydroxypropyl-ThPP:lipoamide (EC 1.2.4.2), encoded by g.207277.CDS.714.
- Isocitrate → glyoxylate + Succinate in the cytosol. Isocitrate lyase (EC 4.1.3.1), encoded by g.207277.CDS.902.
- Flavin adenine dinucleotide oxidized + Succinate ⇌ Flavin adenine dinucleotide reduced + Fumarate in the cytosol. succinate dehydrogenase (EC 1.3.5.2), encoded by g.207277.CDS.1666 or g.207277.CDS.1005 or (g.207277.CDS.1663 and g.207277.CDS.1551 and unknown gene).
- Fumarate + Menaquinol 8 → Menaquinone 8 + Succinate in the cytosol. fumarate reductase (EC 1.3.99.1), encoded by g.207277.CDS.1663 or unknown genes and g.207277.CDS.1666 and unknown gene and g.207277.CDS.1005 and unknown gene) or (g.207277.CDS.1663 and g.207277.CDS.1551).
- Ubiquinone-8 + Succinate → Fumarate + Ubiquinol-8 in the cytosol. succinate dehydrogenase (irreversible) (EC 1.3.5.2), encoded by g.207277.CDS.1663 or (g.207277.CDS.1005 and unknown genes and g.207277.CDS.1666 and unknown gene) or (g.207277.CDS.1663 and g.207277.CDS.1551).
- 2-Demethylmenaquinol 8 + Fumarate → 2-Demethylmenaquinone 8 + Succinate in the cytosol. fumarate reductase (EC 1.3.99.1), encoded by g.207277.CDS.1663 or unknown genes and g.207277.CDS.1005 and g.207277.CDS.1666 and unknown genes or (g.207277.CDS.1551 and g.207277.CDS.1663).
- ATP + Coenzyme A + Succinate ⇌ ADP + hydrogenphosphate + Succinyl-CoA in the cytosol. succinyl-CoA synthetase (ADP-forming) (EC 6.2.1.5), encoded by g.207277.CDS.1109 and g.207277.CDS.1485.
- dihydrolipoamide + Succinyl-CoA → S-Succinyldihydrolipoamide + Coenzyme A in the cytosol. succinyl-CoA:enzyme N6-(dihydrolipoyl)lysine S-succinyltransferase, irreversible, encoded by g.207277.CDS.723.
- Fumarate + Ubiquinol-8 → Ubiquinone-8 + Succinate in the cytosol. fumarate reductase (EC 1.3.99.1), no gene assigned.
- Fumarate + Water ⇌ L-malate in the cytosol. Fumarase (EC 4.2.1.2), encoded by g.207277.CDS.1868 or g.207277.CDS.171.
- L-malate + Nicotinamide adenine dinucleotide ⇌ proton + Nicotinamide adenine dinucleotide - reduced + Oxaloacetate in the cytosol. Malate Dehydrogenase (EC 1.1.1.299, 1.1.1.37), encoded by g.207277.CDS.1336 or g.207277.CDS.1336.
- ITP(3-) + Oxaloacetate → Carbon dioxide + IDP(3-) + Phosphoenolpyruvate in the cytosol. ITP oxaloacetate carboxy lyase adding ITP phosphoenolpyruvate forming, irreversible, encoded by g.207277.CDS.2262.
- Citrate + Coenzyme A + proton ⇌ Acetyl-CoA + Water + Oxaloacetate in the cytosol. Oxaloacetate synthase, reversible (EC 2.3.3.1, 2.3.3.3, 4.1.3.7), encoded by g.207277.CDS.1655 or g.207277.CDS.2136.
- Flavin adenine dinucleotide reduced + Ubiquinone-8 ⇌ Flavin adenine dinucleotide oxidized + Ubiquinol-8 in the cytosol. succinate dehyrdogenase (EC 1.3.99.1), encoded by (g.207277.CDS.1663 and g.207277.CDS.1551) or g.207277.CDS.1666 or g.207277.CDS.1005.

Subsystem: Citric acid cycle